# Chromatin organisation > post-translational histone modification > histone deacetylation > HD1 histone deacetylase family > class-I histone deacetylase activities > SNL-HDA19 histone deacetylase complex > key scaffold component SNL

Organism: Chenopodium quinoa
Source: MapMan bin assignment (PLAZA 5.0)

Genes assigned to this bin (4):
LOC110724881, LOC110715288, LOC110713649, LOC110698095

Identifier: 12.3.2.1.1.2.2
Parent bin: Chromatin organisation > post-translational histone modification > histone deacetylation > HD1 histone deacetylase family > class-I histone deacetylase activities > SNL-HDA19 histone deacetylase complex
